Organism: Caenispirillum bisanense. Proteins placed by automatic annotation (unreviewed entries).

Member: glycine hydroxymethyltransferase (EC 2.1.2.1); D-alanine 2-hydroxymethyltransferase (EC 2.1.2.7). Genes: glyA (SAMN05421508_103425, A0A286GFG9)
  (6R)-5,10-methylene-5,6,7,8-tetrahydrofolate + glycine + H2O = (6S)-5,6,7,8-tetrahydrofolate + L-serine [RHEA:15481]
  (6R)-5,10-methylene-5,6,7,8-tetrahydrofolate + D-alanine + H2O = 2-methylserine + (6S)-5,6,7,8-tetrahydrofolate [RHEA:10064]
Member: methylenetetrahydrofolate reductase (NADH) (EC 1.5.1.54); methylenetetrahydrofolate reductase [NAD(P)H] (EC 1.5.1.20). Genes: SAMN05421508_109156 (A0A286GW49)
  (6S)-5-methyl-5,6,7,8-tetrahydrofolate + NAD(+) = (6R)-5,10-methylene-5,6,7,8-tetrahydrofolate + NADH + H(+) [RHEA:19821]
Member: methylenetetrahydrofolate dehydrogenase (NADP(+)) (EC 1.5.1.5); methenyltetrahydrofolate cyclohydrolase (EC 3.5.4.9). Genes: folD (SAMN05421508_102150, A0A286G8L3)
  (6R)-5,10-methylene-5,6,7,8-tetrahydrofolate + NADP(+) = (6R)-5,10-methenyltetrahydrofolate + NADPH [RHEA:22812]
  (6R)-5,10-methenyltetrahydrofolate + H2O = (6R)-10-formyltetrahydrofolate + H(+) [RHEA:23700]
Member: methenyltetrahydrofolate cyclohydrolase (EC 3.5.4.9); methylenetetrahydrofolate dehydrogenase (NADP(+)) (EC 1.5.1.5). Genes: folD (SAMN05421508_10223, A0A286G7Y2), folD (SAMN05421508_1042, A0A286GG57)
  (6R)-5,10-methenyltetrahydrofolate + H2O = (6R)-10-formyltetrahydrofolate + H(+) [RHEA:23700]
  (6R)-5,10-methylene-5,6,7,8-tetrahydrofolate + NADP(+) = (6R)-5,10-methenyltetrahydrofolate + NADPH [RHEA:22812]

Pathway: tetrahydrofolate interconversion (one-carbon metabolism) in Caenispirillum bisanense.
